Nitrogen metabolism - Blautia luti
KEGG pathway blui00910
Organism: Blautia luti (Prokaryotes > Bacteria > Clostridia > Blautia)
Projected from a reference pathway through KEGG orthologs, so not all of it need apply to this organism.
Only part of this genome's gene assignments is listed here.
Class: Metabolism > Energy metabolism

Reactions
Carbamoyl phosphate => Carbamate. ATP + Carbamate <=> ADP + Carbamoyl phosphate (R01395, EC 2.7.2.2). Catalysed by carbamate kinase: arcC_1 (Blut17040_19610), arcC_2 (Blut17040_27870).
Ammonia => L-Glutamine. ATP + L-Glutamate + Ammonia <=> ADP + Orthophosphate + L-Glutamine (R00253, EC 6.3.1.2). Catalysed by glutamine synthetase: Blut17040_10580, glnA (Blut17040_10870), Blut17040_24900.
L-Glutamine => L-Glutamate. 2 L-Glutamate + 2 Oxidized ferredoxin <=> L-Glutamine + 2-Oxoglutarate + 2 Reduced ferredoxin + 2 H+ (R00021, EC 1.4.7.1). Catalysed by glutamate synthase (ferredoxin): gltB (Blut17040_10620).
L-Glutamate <=> Ammonia. L-Glutamate + NADP+ + H2O <=> 2-Oxoglutarate + Ammonia + NADPH + H+ (R00248, EC 1.4.1.13, 1.4.1.4). Catalysed by glutamate dehydrogenase (NADP+): gdhA (Blut17040_20720); glutamate synthase (NADPH) small chain: Blut17040_10630, gltA (Blut17040_15170).
L-Glutamine => L-Glutamate. 2 L-Glutamate + NADP+ <=> L-Glutamine + 2-Oxoglutarate + NADPH + H+ (R00114, EC 1.4.1.13). Catalysed by glutamate synthase (NADPH) small chain: Blut17040_10630, gltA.
CO2 => HCO3-. HCO3- + H+ <=> CO2 + H2O (R10092, EC 4.2.1.1). Catalysed by carbonic anhydrase: Blut17040_22590.
Hydroxylamine => Ammonia. Ammonia + NAD+ + H2O <=> Hydroxylamine + NADH + H+ (R00143, EC 1.7.99.1). Catalysed by hydroxylamine reductase: hcp (Blut17040_26550).
2-Nitropropane => Nitrite. Ethylnitronate + Oxygen + Reduced FMN <=> Acetaldehyde + Nitrite + FMN + H2O (R00025, EC 1.13.12.16). Catalysed by nitronate monooxygenase: Blut17040_24250.
